Autoimmune thyroid disease - Hyaena hyaena (striped hyena)
KEGG pathway hhv05320
Organism: Hyaena hyaena (striped hyena) (Eukaryotes > Animals > Mammals > Carnivora)
The steps and any description are KEGG's general ones. This genome's genes are matched to them by orthology.
Class: Human Diseases > Immune disease

[Interactions and regulation (reference wiring, genes placed by orthology)]
* CD80/CD86 activates CD28.
* FASLG activates FAS.
* CD40LG activates CD40.
* CD86 activates CD28.

[Genes]
* TPO (120247915): thyroid peroxidase [K00431; EC 1.11.1.8]
* 120246996: mast cell protease 1A-like [K01353; EC 3.4.21.79]
* 120246997: granzyme B-like [K01353; EC 3.4.21.79]
* CD40 (120243315): tumor necrosis factor receptor superfamily member 5 [K03160]
* CD40LG (120220140): CD40 ligand [K03161]
* TSHR (120248618): thyrotropin receptor isoform X1 [K04249]
* FASLG (120224200): tumor necrosis factor ligand superfamily member 6 [K04389]
* FAS (120223778): tumor necrosis factor receptor superfamily member 6 [K04390]
* TSHB (120243089): thyrotropin subunit beta [K05251]
* CD80 (120225963): T-lymphocyte activation antigen CD80 isoform X1 [K05412]
* CD86 (120237392): T-lymphocyte activation antigen CD86 isoform X1 [K05413]
* 120223241: interferon alpha-like [K05414]
* 120223242: interferon alpha-like [K05414]
* 120239878: interferon alpha-like [K05414]
* IL5 (120245481): interleukin-5 [K05428]
* IL2 (120238026): interleukin-2 [K05429]
* IL4 (120223325): interleukin-4 [K05430]
* IL10 (120245581): interleukin-10 [K05443]
* CD28 (120226157): T-cell-specific surface glycoprotein CD28 [K06470]
* CTLA4 (120220586): cytotoxic T-lymphocyte protein 4 isoform X1 [K06538]
* 120221878: DLA class I histocompatibility antigen, A9/A9 alpha chain-like [K06751]
* 120221918: BOLA class I histocompatibility antigen, alpha chain BL3-7-like isoform X1 [K06751]
* 120222660: class I histocompatibility antigen, Gogo-B*0101 alpha chain-like [K06751]
* 120226363: H-2 class I histocompatibility antigen, Q10 alpha chain-like [K06751]
* 120238142: HLA class II histocompatibility antigen, DO beta chain isoform X1 [K06752]
* 120238167: DLA class II histocompatibility antigen, DR-1 beta chain-like [K06752]
* 120238168: DLA class II histocompatibility antigen, DR-1 beta chain-like [K06752]
* 120238173: HLA class II histocompatibility antigen, DP beta 1 chain [K06752]
* 120238174: LOW QUALITY PROTEIN: HLA class II histocompatibility antigen, DR alpha chain-like [K06752]
* 120238191: LOW QUALITY PROTEIN: HLA class II histocompatibility antigen, DQ alpha 2 chain-like [K06752]
* 120238197: HLA class II histocompatibility antigen, DO alpha chain [K06752]
* 120238202: HLA class II histocompatibility antigen, DM beta chain [K06752]
* 120238203: HLA class II histocompatibility antigen, DM alpha chain [K06752]
* 120238214: HLA class II histocompatibility antigen, DR alpha chain [K06752]
* 120238217: SLA class II histocompatibility antigen, DQ haplotype C beta chain [K06752]
* PRF1 (120232476): perforin-1 [K07818]
* CGA (120221839): glycoprotein hormones alpha chain [K08522]
* TG (120237049): thyroglobulin [K10809]
